Organism: Calamus simplicifolius
Source: MapMan bin assignment (PLAZA 5.0)

Subgroup 1 (4):
CALSI_Maker00005355, CALSI_Maker00026309, CALSI_Maker00035399, CALSI_Maker00038500

Subgroup 2 (6):
CALSI_Maker00042202, CALSI_Maker00028761, CALSI_Maker00029618, CALSI_Maker00022928, CALSI_Maker00024303, CALSI_Maker00003766

MapMan bin: Protein biosynthesis > translation initiation > Pre-Initiation Complex (PIC) module > eIF1 PIC assembly factor activity
Identifier: 17.4.1.1
Parent bin: Protein biosynthesis > translation initiation > Pre-Initiation Complex (PIC) module
Child terms with annotated genes: Protein biosynthesis > translation initiation > Pre-Initiation Complex (PIC) module > eIF1 PIC assembly factor activity > assembly factor (eIF1) (4); Protein biosynthesis > translation initiation > Pre-Initiation Complex (PIC) module > eIF1 PIC assembly factor activity > assembly factor (eIF1A) (6)
